Fructose and mannose metabolism - Brenneria nigrifluens
KEGG pathway bng00051
Organism: Brenneria nigrifluens (Prokaryotes > Bacteria > Enterobacteria > Brenneria)
Genes are placed on KEGG's reference pathway by orthology. The organism may not use every step.
Class: Metabolism > Carbohydrate metabolism

## Reactions
* D-Fructose 6-phosphate <=> D-Mannose 6-phosphate. D-Mannose 6-phosphate <=> D-Fructose 6-phosphate (R00772, EC 5.3.1.8). Catalysed by mannose-6-phosphate isomerase: EH206_10715.
* D-Fructose => D-Fructose 6-phosphate. ATP + D-Fructose <=> ADP + D-Fructose 6-phosphate (R00760, EC 2.7.1.4). Catalysed by fructokinase: EH206_10145, EH206_20250.
* D-Fructose 6-phosphate => D-Fructose 1,6-bisphosphate. ATP + D-Fructose 6-phosphate <=> ADP + D-Fructose 1,6-bisphosphate (R00756, EC 2.7.1.11). Catalysed by 6-phosphofructokinase 1: pfkA (EH206_21520); 6-phosphofructokinase 2: EH206_18405.
* D-Fructose 1,6-bisphosphate => D-Fructose 6-phosphate. D-Fructose 1,6-bisphosphate + H2O <=> D-Fructose 6-phosphate + Orthophosphate (R00762, EC 3.1.3.11). Catalysed by fructose-1,6-bisphosphatase II: glpX (EH206_21430); fructose-1,6-bisphosphatase I: EH206_02945.
* D-Fructose 1,6-bisphosphate <=> D-Glyceraldehyde 3-phosphate. D-Fructose 1,6-bisphosphate <=> Glycerone phosphate + D-Glyceraldehyde 3-phosphate (R01068, EC 4.1.2.13). Catalysed by fructose-bisphosphate aldolase, class II: EH206_03020, EH206_10150, EH206_10155; fructose-bisphosphate aldolase, class I: EH206_06275.
* D-Glyceraldehyde 3-phosphate <=> Glycerone phosphate (R01015, EC 5.3.1.1). Catalysed by triosephosphate isomerase (TIM): EH206_21450.
* D-Fructose 1-phosphate <=> Glycerone phosphate + D-Glyceraldehyde (R02568, EC 4.1.2.13). Catalysed by fructose-bisphosphate aldolase, class II: EH206_03020, EH206_10150, EH206_10155; fructose-bisphosphate aldolase, class I: EH206_06275.
* D-Fructose 1-phosphate => D-Fructose 1,6-bisphosphate. ATP + D-Fructose 1-phosphate <=> ADP + D-Fructose 1,6-bisphosphate (R13203, EC 2.7.1.56). Catalysed by 1-phosphofructokinase: EH206_13310.
* D-Fructose => D-Fructose 1-phosphate. Protein N(pi)-phospho-L-histidine + D-Fructose <=> Protein histidine + D-Fructose 1-phosphate (R03232, EC 2.7.1.202). Catalysed by fructose PTS system EIIA component: EH206_10170; fructose PTS system EIIB component: EH206_10165; fructose PTS system EIIBC or EIIC component: EH206_10160, EH206_13305.
* D-Mannose => D-Mannose 6-phosphate. Protein N(pi)-phospho-L-histidine + D-Mannose <=> Protein histidine + D-Mannose 6-phosphate (R02630, EC 2.7.1.191). Catalysed by mannose PTS system EIIAB component: EH206_11635; mannose PTS system EIIC component: EH206_11640; mannose PTS system EIID component: EH206_11645.
* 2-(alpha-D-Mannosyl)-3-phosphoglycerate => 2-O-(alpha-D-Mannosyl)-D-glycerate. 2-(alpha-D-Mannosyl)-3-phosphoglycerate + H2O <=> 2-O-(alpha-D-Mannosyl)-D-glycerate + Orthophosphate (R05790, EC 3.1.3.70). Catalysed by mannosyl-3-phosphoglycerate phosphatase: EH206_10650.
* L-Rhamnose <=> L-Rhamnulose (R02437, EC 5.3.1.14). Catalysed by L-rhamnose isomerase: EH206_14670.
* L-Rhamnulose => L-Rhamnulose 1-phosphate. ATP + L-Rhamnulose <=> ADP + L-Rhamnulose 1-phosphate (R03014, EC 2.7.1.5). Catalysed by rhamnulokinase: EH206_14685.
* L-Rhamnulose 1-phosphate => (S)-Lactaldehyde + Glycerone phosphate. L-Rhamnulose 1-phosphate <=> Glycerone phosphate + (S)-Lactaldehyde (R02263, EC 4.1.2.19). Catalysed by rhamnulose-1-phosphate aldolase: EH206_14665.
* alpha-D-Glucose <=> D-Fructose (R00878, EC 5.3.1.5). Catalysed by xylose isomerase: xylA (EH206_00565).
* D-Sorbitol => Sorbitol 6-phosphate. Protein N(pi)-phospho-L-histidine + D-Sorbitol <=> Protein histidine + Sorbitol 6-phosphate (R05820, EC 2.7.1.198). Catalysed by glucitol/sorbitol PTS system EIIA component: EH206_21045; glucitol/sorbitol PTS system EIIB component: srlE (EH206_21040); glucitol/sorbitol PTS system EIIC component: srlA (EH206_21035).
* Sorbitol 6-phosphate <=> D-Fructose 6-phosphate. Sorbitol 6-phosphate + NAD+ <=> D-Fructose 6-phosphate + NADH + H+ (R07133, EC 1.1.1.140). Catalysed by sorbitol-6-phosphate 2-dehydrogenase: EH206_21050.
* D-Allose => D-Allose 6-phosphate. ATP + D-Allose <=> ADP + D-Allose 6-phosphate (R03576, EC 2.7.1.55). Catalysed by allose kinase: EH206_06150.
* D-Allose 6-phosphate <=> D-Allulose 6-phosphate (R09030, EC 5.3.1.6). Catalysed by ribose 5-phosphate isomerase B: rpiB (EH206_06120).
* D-Allulose 6-phosphate <=> D-Fructose 6-phosphate (R09031, EC 5.1.3.-). Catalysed by D-allulose-6-phosphate 3-epimerase: rpe (EH206_06145).
* L-Fuconate => 2-Dehydro-3-deoxy-L-fuconate. L-Fuconate <=> 2-Dehydro-3-deoxy-L-fuconate + H2O (R03688, EC 4.2.1.68). Catalysed by L-fuconate dehydratase: EH206_22120.
* D-Mannitol 1-phosphate <=> D-Fructose 6-phosphate. D-Mannitol 1-phosphate + NAD+ <=> D-Fructose 6-phosphate + NADH + H+ (R00758, EC 1.1.1.17). Catalysed by mannitol-1-phosphate 5-dehydrogenase: EH206_00510.
* Mannitol <=> D-Fructose. Mannitol + NAD+ <=> D-Fructose + NADH + H+ (R00868, EC 1.1.1.11). Catalysed by D-arabinitol 4-dehydrogenase: EH206_07490.
* D-Mannitol 1-phosphate <=> Mannitol. D-Mannitol 1-phosphate + H2O <=> Mannitol + Orthophosphate (R02167, EC 3.1.3.22). Catalysed by mannitol-1-/sugar-/sorbitol-6-phosphatase: EH206_06965; mannitol-1-/sugar-/sorbitol-6-/2-deoxyglucose-6-phosphatase: hxpB (EH206_11705).
* Mannitol => D-Mannitol 1-phosphate. Protein N(pi)-phospho-L-histidine + Mannitol <=> Protein histidine + D-Mannitol 1-phosphate (R02704, EC 2.7.1.197). Catalysed by mannitol PTS system EIIA component: EH206_07375; mannitol PTS system EIICBA or EIICB component: EH206_00505.

## Compounds on the reference map, across all species
D-Fructose 6-phosphate; D-Fructose; GDP-mannose; Glycerone phosphate; D-Glyceraldehyde 3-phosphate; D-Mannose; (S)-Lactate; L-Sorbose; alpha-D-Glucose; D-Mannose 6-phosphate; GDP-L-fucose; D-Fructose 1,6-bisphosphate; Mannitol; (S)-Lactaldehyde; Mannan; L-Rhamnose; D-Glyceraldehyde; D-Mannose 1-phosphate; D-Mannitol 1-phosphate; beta-D-Fructose 2,6-bisphosphate; D-Sorbitol; L-Rhamnulose; GDP-D-mannuronate; L-Fucose; D-Fructose 1-phosphate; Sorbitol 6-phosphate; L-Fuculose 1-phosphate; L-Rhamnulose 1-phosphate; GDP-4-dehydro-6-deoxy-D-mannose; Fructan; D-Allose; L-Fuconate; L-Fuculose; (Alginate)n; L-Rhamnonate; L-Rhamnofuranose; 1,4-beta-D-Mannan; Sorbose 1-phosphate; D-Allose 6-phosphate; GDP-6-deoxy-D-talose; L-Fucose 1-phosphate; L-Rhamnono-1,4-lactone; GDP-6-deoxy-D-mannose; beta-D-Fructose 2-phosphate; 2-Dehydro-3-deoxy-L-fuconate; 2-Dehydro-3-deoxy-L-rhamnonate; (beta-D-Mannuronate)n; Oligouronide with 4-deoxy-alpha-L-erythro-hex-4-enopyranuronosyl group; ADP-mannose; 2-(alpha-D-Mannosyl)-3-phosphoglycerate; 2-O-(alpha-D-Mannosyl)-D-glycerate; L-Fucono-1,5-lactone; D-Allulose 6-phosphate; 2,4-Diketo-3-deoxy-L-fuconate; beta-L-Fucopyranose

## Related pathways
* Glycolysis / Gluconeogenesis; Galactose metabolism; Ascorbate and aldarate metabolism; Amino sugar and nucleotide sugar metabolism; Pyruvate metabolism
